Organism: Arabidopsis thaliana Ler
Source: LerCyc enzyme list, placed on PMN pathways by enzyme name (computationally predicted pathway/genome database)

Reaction steps:
1. (2E,6E)-farnesyl diphosphate => (-)-β-elemene + diphosphate (EC 4.2.3)
   no enzyme is linked to this step in the database
2. (2E,6E)-farnesyl diphosphate => α-humulene + diphosphate (EC 4.2.3.104)
   enzyme: alpha-humulene synthase, encoded by GENE-AXX17_AT5G23600, GENE-AXX17_AT5G23590
3. (2E,6E)-farnesyl diphosphate => (-)-β-caryophyllene + diphosphate (EC 4.2.3.57)
   enzyme: alpha-humulene synthase, encoded by GENE-AXX17_AT5G23600, GENE-AXX17_AT5G23590
   follows step 1

Genes (2): GENE-AXX17_AT5G23600, GENE-AXX17_AT5G23590

Pathway name: β-caryophyllene biosynthesis

Identifier: PWY-6275
Pathway class: Sesquiterpenoid Biosynthesis
Linked pathways: (2E,6E)-farnesyl diphosphate -> trans, trans-farnesyl diphosphate biosynthesis
Evidence in the reference record: experimental
References: PMID 18574142

Summary (from the reference record of this pathway):
beta-caryophyllene is bicyclic sesquiterpenoid found in the essential oils of Cannabis sativa, Clove and rosemary. The beta-caryophyllene is the first dietary cannabinoid approved by FDA. It selectively binds to the cannabinoid receptor type 1 (CB1) and (CB2). It is used in the treatment regimens of inflamation, pain, osteoporosis and atheroscelerosis [PMID 18574142]. (E)-BCP is identified as a functional nonpsychoactive CB2 receptor ligand in foodstuff and as a macrocyclic antiinflammatory cannabinoid in Cannabis [PMID 18574142]. As a component of clove oil extracted from syzigium, used in herbal medicine to treat pain, it is shown to posses aneasthetic activity [PMID 11482764]. Since it is extensively used as a fragrance chemical in food and cosmetics, its allergen potential was evaluated and shown that it rapidly oxidizes upon exposure to air and the caryophyllene oxide can be a mild skin allergen [PMID 16226832]. The enzyme that catalyzes the cyclization of FPP to form beta-caryophyllene has been characterized from a number of plant species included maize where it has been shown that this trait was lost and regained during cycles of domestication [PMID 18296628].
